A KEGG organism pathway
Organism: Ictidomys tridecemlineatus (thirteen-lined ground squirrel) (Eukaryotes > Animals > Mammals > Rodents)
Projected from a reference pathway through KEGG orthologs, so not all of it need apply to this organism.

[Interactions and regulation (reference wiring, genes placed by orthology)]
  Tcn1 binds Cyanocobalamin/Methylcobalamin/Cobamide coenzyme.
  Znf143/Znf76 binds Hcfc1.
  Znf143/Znf76 is linked to Thap11 (relation type not given).
  Hcfc1 induces expression of Mmachc/101960457 [MMACHC].
  Mmab activates Cob(II)alamin by binding.
  Cobamide coenzyme activates Mmut.
  Cobamide coenzyme binds Mmaa.
  Mmaa binds Mmut.
  Cblif binds Cyanocobalamin/Methylcobalamin/Cobamide coenzyme.
  Tcn2 binds Cyanocobalamin/Methylcobalamin/Cobamide coenzyme.
  Tcn2 binds Cd320.
  Cd320 binds Tcn2.
  Tcn2 dissociates from Cyanocobalamin/Methylcobalamin/Cobamide coenzyme.
  Hydroxocobalamin/Cyanocobalamin/Methylcobalamin activates Mmachc/101960457 [MMACHC] by binding.
  Cob(II)alamin binds Mmadhc/101965422 [MMADHC].
  Cob(II)alamin activates Mmadhc/101965422 [MMADHC] by binding.
  Mmadhc/101965422 [MMADHC] changes state to Cob(II)alamin.

[Genes]
  Mtr (101961115): methionine synthase isoform X5 [K00548; EC 2.1.1.13]
  Mmab (101960152): cob(I)alamin adenosyltransferase [K00798; EC 2.5.1.17]
  Mmut (101967622): methylmalonyl-CoA mutase, mitochondrial [K01847; EC 5.4.99.2]
  Abcd4 (101961035): ATP-binding cassette, subfamily D (ALD), member 4 [K05678; EC 7.6.2.8]
  Cd320 (101974576): CD320 antigen [K06734]
  Mmaa (101976265): GTPase [K07588; EC 3.6.5.-]
  Prdx1 (101970006): peroxiredoxin 1 [K13279; EC 1.11.1.24]
  Cblif (101955603): gastric intrinsic factor [K14615]
  Lmbrd1 (101975904): LMBR1 domain-containing protein 1 [K14617]
  101960457: cyanocobalamin reductase (cyanide-eliminating) / alkylcobalamin dealkylase [K14618; EC 1.16.1.6, 2.5.1.151]
  Mmachc (101970295): cyanocobalamin reductase (cyanide-eliminating) / alkylcobalamin dealkylase [K14618; EC 1.16.1.6, 2.5.1.151]
  Tcn2 (101970896): transcobalamin-2 [K14619]
  Hcfc1 (101972056): host cell factor 1 [K14966]
  Znf143 (101957722): zinc finger protein 143/76 [K20828]
  Znf76 (101968291): zinc finger protein 143/76 [K20828]
  Thap11 (101961669): THAP domain-containing protein 11 [K23211]
  Tcn1 (101955309): transcobalamin-1 [K25741]
  101965422: cobalamin trafficking protein CblD [K26006]
  Mmadhc (101972895): cobalamin trafficking protein CblD [K26006]

This pathway is Cobalamin transport and metabolism - Ictidomys tridecemlineatus (thirteen-lined ground squirrel).
KEGG pathway iti04980
Class: Organismal Systems > Digestive system
